S-adenosylmethioninamine biosynthesis in Kalanchoe fedtschenkoi

Class: Amine and polyamine biosynthesis. Proteins placed by automatic annotation (unreviewed entries).

Sub-pathway: S-adenosylmethioninamine from S-adenosyl-L-methionine
Step 1 of 1: adenosylmethionine decarboxylase (EC 4.1.1.50). Genes: Kaladp0024s0173.v1.1 (A0A7N0T5E4), Kaladp0073s0032.v1.1 (A0A7N0ULU7), Kaladp0073s0047.v1.1 (A0A7N0UNF7), Kaladp0073s0057.v1.1 (A0A7N0UNG5), Kaladp0110s0006.v1.1 (A0A7N0V5Z0), Kaladp0054s0001.v1.1 (A0A7N0ZYG2), Kaladp0058s0191.v1.1 (A0A7N1A0M4), Kaladp0073s0059.v1.1 (A0A7N1A3J9)
  S-adenosyl-L-methionine + H(+) = S-adenosyl 3-(methylsulfanyl)propylamine + CO2 [RHEA:15981]
